1-deoxy-D-xylulose 5-phosphate biosynthesis in Allosphingosinicella ginsenosidimutans

Class: Metabolic intermediate biosynthesis. Proteins placed by automatic annotation (unreviewed entries).

Sub-pathway: 1-deoxy-D-xylulose 5-phosphate from D-glyceraldehyde 3-phosphate and pyruvate
Step 1 of 1: 1-deoxy-D-xylulose-5-phosphate synthase (EC 2.2.1.7). Genes: dxs (FRZ32_01230, A0A5C6TQ91)
  D-glyceraldehyde 3-phosphate + pyruvate + H(+) = 1-deoxy-D-xylulose 5-phosphate + CO2 [RHEA:12605]
